Protoheme biosynthesis in Jhaorihella thermophila

Class: Porphyrin-containing compound metabolism. Proteins placed by automatic annotation (unreviewed entries).

Sub-pathway: protoheme from protoporphyrin-IX
Step 1 of 1: protoporphyrin ferrochelatase (EC 4.98.1.1); coproporphyrin ferrochelatase (EC 4.99.1.9). Genes: hemH (SAMN05421751_106135, A0A1H5VN27)
  heme b + 2 H(+) = protoporphyrin IX + Fe(2+) [RHEA:22584]
  Fe-coproporphyrin III + 2 H(+) = coproporphyrin III + Fe(2+) [RHEA:49572]
